L-threonine biosynthesis in Amborella trichopoda

Class: Amino-acid biosynthesis. Proteins placed by automatic annotation (unreviewed entries).

Sub-pathway: L-threonine from L-aspartate
Step 1 of 5: aspartate kinase (EC 2.7.2.4). Genes: AMTR_s00016p00169310 (W1PF25)
  L-aspartate + ATP = 4-phospho-L-aspartate + ADP [RHEA:23776]
Step 1 of 5: aspartate kinase (EC 2.7.2.4); homoserine dehydrogenase (EC 1.1.1.3). Genes: AMTR_s00002p00261280 (W1P149)
  L-aspartate + ATP = 4-phospho-L-aspartate + ADP [RHEA:23776]
  L-homoserine + NADP(+) = L-aspartate 4-semialdehyde + NADPH + H(+) [RHEA:15761]
Step 2 of 5: aspartate-semialdehyde dehydrogenase (EC 1.2.1.11). Genes: AMTR_s00032p00232130 (U5D0V5)
  L-aspartate 4-semialdehyde + phosphate + NADP(+) = 4-phospho-L-aspartate + NADPH + H(+) [RHEA:24284]
Step 3 of 5: homoserine dehydrogenase (EC 1.1.1.3). Genes: AMTR_s00119p00128340 (W1NR15)
  L-homoserine + NADP(+) = L-aspartate 4-semialdehyde + NADPH + H(+) [RHEA:15761]
Step 4 of 5: homoserine kinase (EC 2.7.1.39). Genes: AMTR_s00154p00049600 (W1PC83)
  L-homoserine + ATP = O-phospho-L-homoserine + ADP + H(+) [RHEA:13985]
Step 5 of 5: threonine synthase (EC 4.2.3.1). Genes: AMTR_s00146p00044900 (W1PCR5)
  O-phospho-L-homoserine + H2O = L-threonine + phosphate [RHEA:10840]
